Carbohydrate-active enzymes of one genome, by CAZy family (locus or protein name [GenBank protein]).
Glycoside Hydrolases (GH) in 41 proteins; GlycosylTransferases (GT) in 41 proteins; Polysaccharide Lyases (PL) in 6 proteins; Carbohydrate Esterases (CE) in 4 proteins; Carbohydrate-Binding Modules (CBM) in 7 proteins

GH3 (3): U0037_07795 (NagZ) [WQD73857.1]; U0037_06980 (BglX) [WQD73703.1]; U0037_20400 [WQD70414.1]
GH8 (1): U0037_01520 (BcsZ) [WQD72657.1]
GH13 (5): U0037_16840 [WQD69731.1]; U0037_13820 [WQD74971.1]; U0037_16600 (TreS) [WQD69689.1]; U0037_13825 (TreS) [WQD74972.1]; U0037_25225 (TreC) [WQD71315.1]
GH15 (1): U0037_10495 [WQD74357.1]
GH17 (1): U0037_09050 [WQD74100.1]
GH17+GT2 (1): U0037_06295 [WQD73569.1]
GH19 (2): U0037_05945 [WQD73501.1]; U0037_20675 [WQD70466.1]
GH23 (4): U0037_23060 [WQD75399.1]; U0037_08445 [WQD73981.1]; U0037_07730 [WQD73845.1]; U0037_25205 (MltF) [WQD71311.1]
GH23+CBM50+CBM50 (1): U0037_13240 [WQD74860.1]
GH28 (1): U0037_11485 [WQD74534.1]
GH33 (1): U0037_25625 [WQD71391.1]
GH39 (1): U0037_10435 [WQD74346.1]
GH50 (1): U0037_06620 [WQD73632.1]
GH68 (1): U0037_11525 [WQD74542.1]
GH73 (1): U0037_22335 (FlgJ) [WQD70769.1]
GH77 (1): U0037_16835 (MalQ) [WQD69730.1]
GH102 (1): U0037_28720 [WQD71973.1]
GH103 (2): U0037_27215 (MltB) [WQD71691.1]; U0037_27180 [WQD71685.1]
GH186 (2): U0037_06050 [WQD73520.1]; U0037_01870 [WQD72724.1]
GHnc (6): U0037_01190 [WQD72597.1]; U0037_10900 [WQD74434.1]; U0037_09850 [WQD74243.1]; U0037_17970 [WQD69950.1]; U0037_23540 (MltG) [WQD71000.1]; U0037_27210 [WQD71690.1]
GT2 (9): U0037_01510 (BcsA) [WQD72655.1]; U0037_10455 [WQD74350.1]; U0037_00750 (PgaC) [WQD72517.1]; U0037_15225 (ArnC) [WQD75239.1]; U0037_18340 [WQD70019.1]; U0037_04975 (Alg8) [WQD73311.1]; U0037_16870 [WQD69737.1]; U0037_02165 [WQD72780.1]; U0037_02400 [WQD72826.1]
GT4 (10): U0037_18325 [WQD70016.1]; U0037_02325 [WQD72812.1]; U0037_18350 [WQD70021.1]; U0037_10440 [WQD74347.1]; U0037_10430 [WQD74345.1]; U0037_08285 [WQD73951.1]; U0037_10425 [WQD74344.1]; U0037_02395 [WQD72825.1]; U0037_18360 [WQD70023.1]; U0037_25880 [WQD71440.1]
GT5 (1): U0037_16825 (GlgA) [WQD69728.1]
GT9 (2): U0037_02320 (WaaC) [WQD72811.1]; U0037_02315 (WaaF) [WQD72810.1]
GT19 (1): U0037_06410 (LpxB) [WQD73592.1]
GT28 (1): U0037_04770 (MurG) [WQD73271.1]
GT30 (1): U0037_02450 (WaaA) [WQD72836.1]
GT35 (1): U0037_01765 [WQD72705.1]
GT51 (5): U0037_29025 (MtgA) [WQD72033.1]; U0037_30700 (PbpC) [WQD72351.1]; U0037_02035 [WQD72756.1]; U0037_26210 (MrcB) [WQD71500.1]; U0037_03135 (PbpC) [WQD72969.1]
GT83 (2): U0037_15210 (ArnT) [WQD75236.1]; U0037_20010 (ArnT) [WQD70339.1]
GT104 (1): U0037_08565 (EarP) [WQD74004.1]
GT119 (1): U0037_04765 (FtsW) [WQD73270.1]
GT121 (1): U0037_02405 [WQD72827.1]
GTnc (4): U0037_08260 [WQD73946.1]; U0037_06100 [WQD73530.1]; U0037_08255 [WQD73945.1]; U0037_13755 [WQD74959.1]
PL1 (3): U0037_11520 [WQD74541.1]; U0037_11405 [WQD74518.1]; U0037_16140 [WQD69603.1]
PL4 (1): U0037_11400 [WQD74517.1]
PL5 (1): U0037_04945 [WQD73305.1]
PL7 (1): U0037_28650 [WQD71959.1]
CE4 (1): U0037_21870 (PuuE) [WQD70678.1]
CE4+GH153 (1): U0037_00745 (PgaB) [WQD72516.1]
CE9 (1): U0037_25160 (NagA) [WQD71303.1]
CE11 (1): U0037_04800 (LpxC) [WQD73277.1]
CBM48+GH13 (3): U0037_16830 (TreZ) [WQD69729.1]; U0037_16850 (GlgX) [WQD69733.1]; U0037_13830 (GlgB) [WQD74973.1]
CBM50 (3): U0037_02585 [WQD72863.1]; U0037_06495 [WQD73608.1]; U0037_01410 (LysM) [WQD72638.1]

Together, these records describe Pseudomonas marginalis SBW25.